Oxidative phosphorylation in Drechslerella stenobrocha 248

Class: Energy metabolism. Proteins placed by automatic annotation (unreviewed entries).

Other members. Genes: DRE_05069 (W7HZS9), DRE_00353 (W7IEE0)
